One subsystem of KBase model GCF_001310255.1, a genome-scale metabolic model of Brevundimonas sp. DS20: 15 reactions and 11 genes.
The model file names no subsystems; reactions are grouped by the subsystem or pathway that their identifiers have in BiGG, VMH, KEGG or MetaCyc, so a group may be only a fragment of its pathway.

1. L-Tyrosine:2-oxoglutarate aminotransferase, EC 2.6.1.1, 2.6.1.5, 2.6.1.57
   2-Oxoglutarate + L-Tyrosine <=> L-Glutamate + p-hydroxyphenylpyruvate  (cytosol)
   Genes: (JL11_RS11990 and JL11_RS03450 and JL11_RS11385) or JL11_RS01725

2. 4-Hydroxyphenylpyruvate:oxygen oxidoreductase (hydroxylating,decarboxylating), EC 1.13.11.27
   O2 + p-hydroxyphenylpyruvate <=> CO2 + Homogentisate  (cytosol)
   Genes: JL11_RS01440

3. Chorismate hydroxymutase, EC 5.4.4.2, 5.4.99.6
   Chorismate => Isochorismate  (cytosol)

4. (1R,6R)-6-hydroxy-2-succinylcyclohexa-2,4-diene-1-carboxylate hydrolyase (2-succinylbenzoate-forming), EC 4.2.1.113
   SHCHC => H2O + Succinylbenzoate  (cytosol)

5. O-Succinylbenzoate:CoA ligase (AMP-forming), EC 6.2.1.26
   ATP + CoA + Succinylbenzoate => PPi + AMP + H+ + Succinylbenzoyl-CoA  (cytosol)

6. O-Succinylbenzoyl-CoA 1,4-dihydroxy-2-naphthoate-lyase, EC 4.1.3.36
   Succinylbenzoyl-CoA => CoA + 1-4-Dihydroxy-2-naphthoate  (cytosol)

7. rxn03397_c0, EC 2.1.1.201
   S-Adenosyl-L-methionine + 2-Octaprenyl-6-methoxy-1,4-benzoquinone => S-Adenosyl-homocysteine + H+ + 2-Octaprenyl-3-methyl-6-methoxy-1,4-benzoquinone  (cytosol)

8. 3-demethylubiquinone-9 3-o-methyltransferase, EC 2.1.1.64
   S-Adenosyl-L-methionine + 2-Octaprenyl-3-methyl-5-hydroxy-6-methoxy-1,4-benzoquinone <=> S-Adenosyl-homocysteine + H+ + Ubiquinone-8  (cytosol)
   Genes: JL11_RS02460

9. S-adenosyl-L-methionine:3-(all-trans-octaprenyl)benzene-1,2-diol 2-O-methyltransferase, EC 2.1.1.222
   S-Adenosyl-L-methionine + 2-Octaprenyl-6-hydroxyphenol <=> S-Adenosyl-homocysteine + H+ + 2-Octaprenyl-6-methoxyphenol  (cytosol)
   Genes: JL11_RS02460

10. 2-Octaprenyl-3-methyl-6-methoxy-1,4-benzoquinone ,NADPH2:oxygen oxidoreductase, EC 1.14.13.-
   NADPH + O2 + H+ + 2-Octaprenyl-3-methyl-6-methoxy-1,4-benzoquinone => H2O + NADP + 2-Octaprenyl-3-methyl-5-hydroxy-6-methoxy-1,4-benzoquinone  (cytosol)
   Genes: JL11_RS01415

11. chorismate pyruvate-lyase (4-hydroxybenzoate-forming), EC 4.1.3.40
   Chorismate => Pyruvate + 4-Hydroxybenzoate  (cytosol)

12. solanesyl-diphosphate:4-hydroxybenzoate nonaprenyltransferase, EC 2.5.1.39
   4-Hydroxybenzoate + Solanesyl diphosphate <=> PPi + H+ + Nonaprenyl-4-hydroxybenzoate  (cytosol)
   Genes: JL11_RS16430

13. all-trans-octaprenyl-diphosphate:4-hydroxybenzoate 3-octaprenyltransferase, EC 2.5.1.-, 2.5.1.39
   4-Hydroxybenzoate + Farnesylfarnesylgeraniol => PPi + H+ + 3-Octaprenyl-4-hydroxybenzoate  (cytosol)
   Genes: JL11_RS16430

14. 3-octaprenyl-4-hydroxybenzoate carboxy-lyase, EC 4.1.1.-
   H+ + 3-Octaprenyl-4-hydroxybenzoate => CO2 + 2-Octaprenylphenol  (cytosol)
   Genes: JL11_RS14265 or JL11_RS09280

15. rxn03394, EC 1.14.13.-
   NADPH + O2 + H+ + 2-Octaprenylphenol => H2O + NADP + 2-Octaprenyl-6-hydroxyphenol  (cytosol)
   Genes: JL11_RS03930

Genes: JL11_RS02460, JL11_RS16430, JL11_RS11990, JL11_RS03450, JL11_RS11385, JL11_RS01725, JL11_RS01415, JL11_RS01440, JL11_RS14265, JL11_RS09280, JL11_RS03930

Subsystem: Ubiquinone and other terpenoid-quinone biosynthesis